Isoleucine, leucine, valine biosynthesis in Echinicola vietnamensis DSM 17526

Genome GCF_000325705.1 (Bacteroidota); 10 of 11 orthologous groups present.

- IlvA, Threonine deaminase (COG1171; EC 4.3.1.19): ECHVI_RS05790 (WP_015265024.1, 319 aa), ECHVI_RS16325 (WP_015267122.1, 416 aa)
- IlvB, Acetolactate synthase large subunit (COG0028; EC 2.2.1.6): ECHVI_RS10050 (WP_015265868.1, 564 aa)
- IlvH, Acetolactate synthase small subunit (COG0440; EC 2.2.1.6): ECHVI_RS10055 (WP_015265869.1, 167 aa)
- IlvC, Ketol-acid reductoisomerase (COG0059; EC 1.1.1.86): ECHVI_RS10060 (WP_015265870.1, 347 aa)
- IlvD, Dihydroxyacid dehydratase (COG0129; EC 4.2.1.9): ECHVI_RS10045 (WP_041738531.1, 560 aa)
- LeuA, Isopropylmalate synthase (COG0119; EC 2.3.3.13): ECHVI_RS10075 (WP_052331420.1, 513 aa), ECHVI_RS18640 (WP_015267587.1, 390 aa), ECHVI_RS18740 (WP_015267608.1, 281 aa)
- LeuC, 3-isopropylmalate dehydratase large subunit (COG0065; EC 4.2.1.33): ECHVI_RS10065 (WP_015265871.1, 465 aa)
- LeuD, 3-isopropylmalate dehydratase small subunit (COG0066; EC 4.2.1.33): ECHVI_RS10070 (WP_015265872.1, 197 aa)
- IlvE, Branched-chain amino acid aminotransferase (COG0115; EC 2.6.1.42): ECHVI_RS00045 (WP_015263881.1, 273 aa), ECHVI_RS07985 (WP_015265454.1, 355 aa), ECHVI_RS10755 (WP_015266010.1, 355 aa), ECHVI_RS13820 (WP_015266623.1, 275 aa)
- AspB, Alanine aminotransferase (COG0436; EC 2.6.1.2): ECHVI_RS00155 (WP_041739222.1, 435 aa), ECHVI_RS00615 (WP_015263989.1, 386 aa), ECHVI_RS03275 (WP_015264518.1, 400 aa), ECHVI_RS22325 (WP_015268277.1, 442 aa)
Not found in this genome: TyrB (COG1448)
